AGORA2 Clostridium methoxybenzovorans SR3, a genome-scale metabolic model of Clostridium methoxybenzovorans SR3: subsystems with one or two reactions

Aminobenzoate degradation
- 4-nitrophenyl phosphate(2-) + H2O => H+ + phosphate + 4-Hydroxynitrobenzene, p-Nitrophenol in the cytosol. 4-Nitrophenyl phosphate phosphohydrolase (EC 3.1.3.1, 3.1.3.2, 3.1.3.41), encoded by g.209093.CDS.2431.
- Benzamide + H2O => benzoate + Ammonium in the cytosol. Acylamide aminohydrolase (EC 3.5.1.4), encoded by g.209093.CDS.3412.

Beta-alanine metabolism
- 4-Aminobutanal + H2O + NAD+ => 4-Aminobutanoate + 2 H+ + NADH in the cytosol. Aminobutyraldehyde Dehydrogenase (EC 1.2.1.-, 1.2.1.19, 1.2.1.3), encoded by g.209093.CDS.1367 or g.209093.CDS.3939.
- L-aspartate + H+ => beta-alanine + CO2 in the cytosol. Aspartate 1-Decarboxylase (EC 4.1.1.11, 4.1.1.15), encoded by g.209093.CDS.5090 or g.209093.CDS.228.

Glutathione metabolism
- L-cysteinylglycine + H2O => L-cysteine + Glycine in the cytosol. Alanyl Aminopeptidase (Cys-Gly) (EC 3.4.11.1, 3.4.11.2, 3.4.11.23, 3.4.13.-, 3.4.13.18), encoded by (g.209093.CDS.6249 or g.209093.CDS.4762) or g.209093.CDS.968.
- 2 Reduced glutathione + Hydrogen peroxide => Oxidized glutathione + 2 H2O in the cytosol. Glutathione Peroxidase (EC 1.11.1.9), encoded by g.209093.CDS.546 or g.209093.CDS.546.

Benzoate degradation
- 2-Carboxy-2,5-dihydro-5-oxofuran-2-acetate + H+ => 5-Oxo-4,5-dihydrofuran-2-acetate + CO2 in the cytosol. 4-carboxymuconolactone decarboxylase (EC 4.1.1.44), encoded by g.209093.CDS.1955 or g.209093.CDS.861 or g.209093.CDS.239 or g.209093.CDS.398.

Nucleotide sugar metabolism
- dTTP + D-Glucose 1-phosphate + H+ => dTDP-glucose(2-) + Diphosphate in the cytosol. Glucose-1-Phosphate Thymidylyltransferase (EC 2.7.7.24), encoded by g.209093.CDS.6445.
- dTDP-glucose(2-) => dTDP-4-dehydro-6-deoxy-alpha-D-glucose(2-) + H2O in the cytosol. DTDPglucose 4, 6-Dehydratase (EC 4.2.1.46), encoded by g.209093.CDS.704 or g.209093.CDS.1255 or g.209093.CDS.50 or g.209093.CDS.6558.

tRNA Charging
- L-Glutamyl-tRNA(Glu) + H+ + NADPH => L-Glutamate 1-semialdehyde + NADP+ + tRNA (Glu) in the cytosol. glutamyl-tRNA reductase (EC 1.2.1.70), encoded by g.209093.CDS.711.
- ATP + L-glutamate + tRNA (Glu) => AMP + L-Glutamyl-tRNA(Glu) + Diphosphate in the cytosol. Glutamyl-tRNA synthetase (EC 6.1.1.17), encoded by g.209093.CDS.4169.

Tetrahydrobiopterin metabolism
- GTP + H2O => 7,8-dihydroneopterin 3-triphosphate(4-) + Formate + H+ in the cytosol. GTP Cyclohydrolase I (EC 3.5.4.16), encoded by g.209093.CDS.1790 or g.209093.CDS.18.

Miscellaneous
- CO2 + H2O <=> H+ + Bicarbonate in the cytosol. Carboxylic Acid Dissociation (EC 4.2.1.1), encoded by g.209093.CDS.2617 or g.209093.CDS.1737.
- Hydrogen peroxide + methanol => formaldehyde + 2 H2O in the cytosol. Peroxidase (Multiple Substrates) (EC 1.11.1.21, 1.11.1.6, 1.11.1.7), encoded by g.209093.CDS.5839.

Squalene and cholesterol synthesis
- CoA + H+ + Hydroxymethylglutaryl-CoA <=> Acetoacetyl-CoA + Acetyl-CoA + H2O in the cytosol. Hydroxymethylglutaryl CoA synthase (EC 2.3.3.10), encoded by g.209093.CDS.5464.
- ATP + (R)-mevalonate => (R)-5-phosphonatomevalonate(3-) + ADP + H+ in the cytosol. Mevalonate Kinase (ATP) Cytosol, encoded by g.209093.CDS.2282.

Biosynthesis of siderophore group nonribosomal peptides
- H2O + Isochorismate => 2,3-Dihydro-2,3-dihydroxybenzoate + Pyruvate in the cytosol. isochorismatase (EC 3.3.2.1), encoded by g.209093.CDS.4685 or g.209093.CDS.6764.
- Isochorismate => Pyruvate + Salicylic acid, o-Hydroxybenzoic acid in the cytosol. Isochorismate pyruvate-lyase (salicylate-forming) (EC 4.1.99.-), encoded by g.209093.CDS.2876.

Taurine and hypotaurine metabolism
- L-cysteate(1-) + H+ => CO2 + Taurine in the cytosol. 3-Sulfoalanine Carboxy-Lyase (EC 4.1.1.15, 4.1.1.29), encoded by g.209093.CDS.5090 or g.209093.CDS.228.

O-glycan degradation
- GT1b + H2O => N-acetylneuraminate + GD1b in the cytosol. Sialidase, Cytosol (Neu2), encoded by g.209093.CDS.4600 or g.209093.CDS.4256 or g.209093.CDS.4521 or g.209093.CDS.4995 or g.209093.CDS.4753 or g.209093.CDS.6273 or g.209093.CDS.5423 or g.209093.CDS.5260 or g.209093.CDS.856 or g.209093.CDS.1329 or g.209093.CDS.130 or g.209093.CDS.204 or g.209093.CDS.3043 or g.209093.CDS.3699 or g.209093.CDS.2129.

Nitrogen metabolism
- 16 ATP + 8 Reduced ferredoxin + 16 H2O + 2 Nitrogen => 16 ADP + 8 Oxidized ferredoxin + 2 Hydrogen + 12 H+ + 4 Ammonium + 16 phosphate in the cytosol. Nitrogenase (EC 1.19.6.1), encoded by (g.209093.CDS.2301 or g.209093.CDS.2858 or g.209093.CDS.5070 or g.209093.CDS.2732) or g.209093.CDS.5180 or (g.209093.CDS.5568 or g.209093.CDS.2516).

Naphthalene degradation
- 2-Methylnaphthalene + Fumarate => Naphthyl-2-methyl-succinic acid in the cytosol. Spore photoproduct lyase (EC 4.1.99.-), encoded by g.209093.CDS.2876.

Oxidative phosphorylation
- H2O + Diphosphate => H+ + 2 phosphate in the cytosol. Inorganic Diphosphatase (EC 3.6.1.1), encoded by g.209093.CDS.6623.

Vitamin A metabolism
- NAD+ + All-trans-Retinol <=> H+ + NADH + All-trans-Retinal in the cytosol. Retinol Dehydrogenase (All-Trans) (EC 1.1.1.1, 1.1.1.105), encoded by g.209093.CDS.1920 or g.209093.CDS.219 or g.209093.CDS.4029 or g.209093.CDS.2997 or g.209093.CDS.3421 or g.209093.CDS.901 or g.209093.CDS.3489 or g.209093.CDS.833 or g.209093.CDS.2264 or g.209093.CDS.1164 or g.209093.CDS.5953.

Lipoate metabolism
- ATP + Lipoate <=> lipoyl-AMP(1-) + Diphosphate in the cytosol. RE1944 (EC 2.3.1.65), encoded by g.209093.CDS.5513 or g.209093.CDS.862.

Carbon fixation in photosynthetic organisms
- H2O + Sedoheptulose 1,7-bisphosphate => phosphate + Sedoheptulose 7-phosphate in the cytosol. Sedoheptulose 1,7-bisphosphate 1-phosphohydrolase, encoded by g.209093.CDS.3654 or g.209093.CDS.1108 or g.209093.CDS.6362.

Selenoamino acid metabolism
- H2O + Se-Adenosylselenohomocysteine => Adenosine + Selenohomocysteine in the cytosol. Se-Adenosylselenohomocysteine Hydrolase (EC 3.3.1.1), encoded by g.209093.CDS.4685 or g.209093.CDS.6764.
- ATP + H2O + Selenide => AMP + phosphate + Selenophosphate in the cytosol. Selenophosphate Synthase (EC 2.7.9.3), encoded by g.209093.CDS.4696 or g.209093.CDS.5912 or g.209093.CDS.5872.

Steroid metabolism
- 3beta-hydroxyandrost-5-en-17-one 3-sulfate(1-) + H2O => 3beta-hydroxyandrost-5-en-17-one + H+ + sulfate in the cytosol. Steryl-Sulfatase (EC 3.1.6.2), encoded by g.209093.CDS.3915 or g.209093.CDS.6451 or g.209093.CDS.4137 or g.209093.CDS.4043 or g.209093.CDS.3677 or g.209093.CDS.406 or g.209093.CDS.5187 or g.209093.CDS.5276.

Bile acid synthesis
- NAD+ + 5beta-cholestane-3alpha,7alpha,26-triol <=> H+ + NADH + 3alpha,7alpha-dihydroxy-5beta-cholestan-26-al in the cytosol. Alcohol Dehydrogenase Bile Acid Biosynthesis, encoded by g.209093.CDS.1920 or g.209093.CDS.4029 or g.209093.CDS.219 or g.209093.CDS.2997 or g.209093.CDS.3421 or g.209093.CDS.5953 or g.209093.CDS.901 or g.209093.CDS.1164 or g.209093.CDS.2264 or g.209093.CDS.3489 or g.209093.CDS.833.